Tetrahydrofolate interconversion in Chelonoidis abingdonii

Class: One-carbon metabolism. Proteins placed by automatic annotation (unreviewed entries).

Member: glycine hydroxymethyltransferase (EC 2.1.2.1). Genes: SHMT1 (A0A8C0J8P1)
  (6R)-5,10-methylene-5,6,7,8-tetrahydrofolate + glycine + H2O = (6S)-5,6,7,8-tetrahydrofolate + L-serine [RHEA:15481]
Member: methylenetetrahydrofolate reductase (NADPH) (EC 1.5.1.53); methylenetetrahydrofolate reductase [NAD(P)H] (EC 1.5.1.20). Genes: MTHFR (A0A8C0IWQ2)
  (6S)-5-methyl-5,6,7,8-tetrahydrofolate + NADP(+) = (6R)-5,10-methylene-5,6,7,8-tetrahydrofolate + NADPH + H(+) [RHEA:19817]
Member: methenyltetrahydrofolate cyclohydrolase (EC 3.5.4.9); formate--tetrahydrofolate ligase (EC 6.3.4.3). Genes: MTHFD1 (A0A8C0GY26)
  (6R)-5,10-methenyltetrahydrofolate + H2O = (6R)-10-formyltetrahydrofolate + H(+) [RHEA:23700]
  (6S)-5,6,7,8-tetrahydrofolate + formate + ATP = (6R)-10-formyltetrahydrofolate + ADP + phosphate [RHEA:20221]
Other members. Genes: SHMT2 (A0A8C0GEH8), MTHFD1L (A0A8C0GZV7)
